Pentose and glucuronate interconversion in Cardiobacterium hominis ATCC 15826

Class: Carbohydrate metabolism. Proteins placed by automatic annotation (unreviewed entries).

Member: mannonate dehydratase (EC 4.2.1.8). Genes: uxuA (HMPREF0198_1062, C8N984)
  D-mannonate = 2-dehydro-3-deoxy-D-gluconate + H2O [RHEA:20097]
Member: glucuronate isomerase (EC 5.3.1.12). Genes: uxaC (HMPREF0198_1117, C8N9D9)
  aldehydo-D-galacturonate = keto-D-tagaturonate [RHEA:27702]
  D-glucuronate = D-fructuronate [RHEA:13049]
